Organism: Myotis davidii. Proteins placed by automatic annotation (unreviewed entries).

Sub-pathway: IMP from AMP
Step 1 of 1: AMP deaminase (EC 3.5.4.6). Genes: MDA_GLEAN10015030 (L5LWI9), MDA_GLEAN10024808 (L5LWL7)
  AMP + H2O + H(+) = IMP + NH4(+) [RHEA:14777]

Sub-pathway: IMP from hypoxanthine
Step 1 of 1: hypoxanthine phosphoribosyltransferase (EC 2.4.2.8). Genes: MDA_GLEAN10002326 (L5M4D8)
  IMP + diphosphate = hypoxanthine + 5-phospho-alpha-D-ribose 1-diphosphate [RHEA:17973]
  GMP + diphosphate = guanine + 5-phospho-alpha-D-ribose 1-diphosphate [RHEA:25424]

Not placed at a step:
Other members. Genes: MDA_GLEAN10024728 (L5LXH4)

Pathway: IMP biosynthesis via salvage pathway (purine metabolism) in Myotis davidii.
